Folate biosynthesis in Lederbergia lenta NCTC4824

Genome GCF_900478165.1 (Bacilli); 8 of 9 orthologous groups present.

- FolE, GTP cyclohydrolase I (COG0302; EC 3.5.4.16): DQN84_RS09405 (WP_066137787.1, 188 aa)
  GTP + H2O = 7,8-dihydroneopterin 3'-triphosphate + formate + H(+)
- NIF3, GTP cyclohydrolase II (COG0327; EC 3.5.4.16): DQN84_RS05755 (WP_066136424.1, 264 aa), DQN84_RS08155 (WP_066137414.1, 372 aa)
  GTP + H2O = 7,8-dihydroneopterin 3'-triphosphate + formate + H(+)
- PhoA, Alkaline phosphatase (COG1785; EC 3.1.3.1): DQN84_RS14050 (WP_066140303.1, 438 aa)
  a phosphate monoester + H2O = an alcohol + phosphate
- FolB, Dihydroneopterin aldolase (COG1539; EC 4.1.2.25): DQN84_RS00410 (WP_066146259.1, 122 aa)
  7,8-dihydroneopterin = 6-hydroxymethyl-7,8-dihydropterin + glycolaldehyde
- FolK, 7,8-dihydro-6-hydroxymethylpterin-pyrophosphokinase (COG0801; EC 2.7.6.3): DQN84_RS00415 (WP_066146262.1, 175 aa)
  6-hydroxymethyl-7,8-dihydropterin + ATP = (7,8-dihydropterin-6-yl)methyl diphosphate + AMP + H(+)
- FolP, Dihydropteroate synthase (COG0294; EC 2.5.1.15): DQN84_RS00405 (WP_066146256.1, 276 aa)
  (7,8-dihydropterin-6-yl)methyl diphosphate + 4-aminobenzoate = 7,8-dihydropteroate + diphosphate
- FolC, Folylpolyglutamate synthase/Dihydrofolate synthase (COG0285; EC 6.3.2.12;EC 6.3.2.17): DQN84_RS07505 (WP_066137178.1, 439 aa)
  7,8-dihydropteroate + L-glutamate + ATP = 7,8-dihydrofolate + ADP + phosphate + H(+); (6S)-5,6,7,8-tetrahydrofolyl-(gamma-L-Glu)(n) + L-glutamate + ATP = (6S)-5,6,7,8-tetrahydrofolyl-(gamma-L-Glu)(n+1) + ADP + phosphate + H(+)
- FolA, Dihydrofolate reductase (COG0262; EC 1.5.1.3): DQN84_RS09790 (WP_066137978.1, 161 aa), DQN84_RS12040 (WP_066139201.1, 187 aa)
  (6S)-5,6,7,8-tetrahydrofolate + NADP(+) = 7,8-dihydrofolate + NADPH + H(+)
Not found in this genome: FolE2 (COG1469)
